Organism: Kushneria marisflavi. Proteins placed by automatic annotation (unreviewed entries).

Sub-pathway: phosphatidylglycerol from CDP-diacylglycerol
Step 2 of 2: phosphatidylglycerophosphatase (EC 3.1.3.27). Genes: B9H00_13630 (A0A240UR63)
  a 1,2-diacyl-sn-glycero-3-phospho-(1'-sn-glycero-3'-phosphate) + H2O = a 1,2-diacyl-sn-glycero-3-phospho-(1'-sn-glycerol) + phosphate [RHEA:33751]

Pathway: phosphatidylglycerol biosynthesis (phospholipid metabolism) in Kushneria marisflavi.
